# Ubiquinone and other terpenoid-quinone biosynthesis - Cupriavidus pauculus
KEGG pathway cpau00130
Organism: Cupriavidus pauculus (Prokaryotes > Bacteria > Betaproteobacteria > Cupriavidus)
Projected from a reference pathway through KEGG orthologs, so not all of it need apply to this organism.
Class: Metabolism > Metabolism of cofactors and vitamins

Ubiquinone (UQ), also called coenzyme Q, and plastoquinone (PQ) are electron carriers in oxidative phosphorylation and photosynthesis, respectively. The quinoid nucleus of ubiquinone is derived from the shikimate pathway; 4-hydroxybenzoate is directly formed from chorismate in bacteria, while it can be formed from either chorismate or tyrosine in yeast. The following biosynthesis of terpenoid moiety involves reactions of prenylation, decarboxylation, and three hydroxylations alternating with three methylations. The order of these reactions are somewhat different between bacteria and yeast. Phylloquinone (vitamin K1), menaquinone (vitamin K2), and tocopherol (vitamin E) are fat-soluble vitamins. Phylloquinone is a compound present in all photosynthetic plants serving as a cofactor for photosystem I-mediated electron transport. Menaquinone is an obligatory component of the electron-transfer pathway in bacteria.

Ubiquinone biosynthesis, O2-independent, prokaryotes, chorismate (+ polyprenyl-PP) => ubiquinol (module M00989, complete in this genome):
(1) Chorismate <=> 4-Hydroxybenzoate. 4-Hydroxybenzoate + Pyruvate <=> Chorismate (R01302, EC 4.1.3.40). Catalysed by chorismate lyase: EHF44_08075.
(2) 4-Hydroxybenzoate + all-trans-Polyprenyl diphosphate => 4-Hydroxy-3-polyprenylbenzoate. all-trans-Polyprenyl diphosphate + 4-Hydroxybenzoate <=> 4-Hydroxy-3-polyprenylbenzoate + Diphosphate (R05000, EC 2.5.1.39). Catalysed by 4-hydroxybenzoate polyprenyltransferase: EHF44_08365.
(3) 4-Hydroxy-3-polyprenylbenzoate => 2-Polyprenylphenol. 2-Polyprenylphenol + CO2 <=> 4-Hydroxy-3-polyprenylbenzoate (R04985, EC 4.1.1.98). Catalysed by 4-hydroxy-3-polyprenylbenzoate decarboxylase: EHF44_09425; flavin prenyltransferase: EHF44_07325.
(4) 2-Polyprenylphenol => 2-Polyprenyl-6-hydroxyphenol. 2-Polyprenylphenol + Prephenate + Acceptor <=> 2-Polyprenyl-6-hydroxyphenol + Phenylpyruvate + CO2 + Reduced acceptor (R13439, EC 1.97.1.15). Catalysed by 2-(all-trans-polyprenyl)phenol 6-hydroxylase (prephenate) UbiU: EHF44_24440; 2-(all-trans-polyprenyl)phenol 6-hydroxylase (prephenate) UbiV: EHF44_24445.
(5) 2-Polyprenyl-6-hydroxyphenol => 2-Polyprenyl-6-methoxyphenol. 2-Polyprenyl-6-hydroxyphenol + S-Adenosyl-L-methionine <=> 2-Polyprenyl-6-methoxyphenol + S-Adenosyl-L-homocysteine (R08769, EC 2.1.1.222). Catalysed by 2-polyprenyl-6-hydroxyphenyl methylase / 3-demethylubiquinone-9 3-methyltransferase: ubiG (EHF44_02070).
(6) 2-Polyprenyl-6-methoxyphenol => 2-Methoxy-6-all-trans-polyprenyl-1,4-benzoquinol. 2-Polyprenyl-6-methoxyphenol + Prephenate + Acceptor <=> 2-Methoxy-6-all-trans-polyprenyl-1,4-benzoquinol + Phenylpyruvate + CO2 + Reduced acceptor (R13440, EC 1.97.1.15). Catalysed by 2-(all-trans-polyprenyl)phenol 6-hydroxylase (prephenate) UbiU: EHF44_24440; 2-(all-trans-polyprenyl)phenol 6-hydroxylase (prephenate) UbiV: EHF44_24445.
(7) 2-Methoxy-6-all-trans-polyprenyl-1,4-benzoquinol => 5-Methoxy-2-methyl-3-(all-trans-polyprenyl)benzene-1,4-diol. S-Adenosyl-L-methionine + 2-Methoxy-6-all-trans-polyprenyl-1,4-benzoquinol <=> S-Adenosyl-L-homocysteine + 5-Methoxy-2-methyl-3-(all-trans-polyprenyl)benzene-1,4-diol (R09737, EC 2.1.1.201). Catalysed by demethylmenaquinone methyltransferase / 2-methoxy-6-polyprenyl-1,4-benzoquinol methylase: ubiE (EHF44_03535).
(8) 5-Methoxy-2-methyl-3-(all-trans-polyprenyl)benzene-1,4-diol => 3-Demethylubiquinol. 5-Methoxy-2-methyl-3-(all-trans-polyprenyl)benzene-1,4-diol + Prephenate + Acceptor <=> 3-Demethylubiquinol + Phenylpyruvate + CO2 + Reduced acceptor (R13441, EC 1.97.1.15). Catalysed by 2-(all-trans-polyprenyl)phenol 6-hydroxylase (prephenate) UbiU: EHF44_24440; 2-(all-trans-polyprenyl)phenol 6-hydroxylase (prephenate) UbiV: EHF44_24445.
(9) 3-Demethylubiquinol => Ubiquinol. S-Adenosyl-L-methionine + 3-Demethylubiquinol <=> S-Adenosyl-L-homocysteine + Ubiquinol (R12657, EC 2.1.1.64). Catalysed by 2-polyprenyl-6-hydroxyphenyl methylase / 3-demethylubiquinone-9 3-methyltransferase: ubiG.

Ubiquinone biosynthesis, prokaryotes, chorismate (+ polyprenyl-PP) => ubiquinol (module M00117, partly present):
(1) Chorismate <=> 4-Hydroxybenzoate. Reaction R01302 (EHF44_08075), as in step 1 of module M00989.
(2) 4-Hydroxybenzoate + all-trans-Polyprenyl diphosphate => 4-Hydroxy-3-polyprenylbenzoate. Reaction R05000 (EHF44_08365), as in step 2 of module M00989.
(3) 4-Hydroxy-3-polyprenylbenzoate => 2-Polyprenylphenol. Reaction R04985 (EHF44_09425, EHF44_07325), as in step 3 of module M00989.
(4) 2-Polyprenylphenol => 2-Polyprenyl-6-hydroxyphenol. Reaction R08768. No gene is listed for this step.
(5) 2-Polyprenyl-6-hydroxyphenol => 2-Polyprenyl-6-methoxyphenol. Reaction R08769 (ubiG), as in step 5 of module M00989.
(6) 2-Polyprenyl-6-methoxyphenol => 2-Methoxy-6-all-trans-polyprenyl-1,4-benzoquinol. 2-Polyprenyl-6-methoxyphenol + Oxygen <=> 2-Methoxy-6-all-trans-polyprenyl-1,4-benzoquinol + H2O (R12658, EC 1.14.13.-). Catalysed by 2-octaprenyl-6-methoxyphenol hydroxylase: EHF44_03240.
(7) 2-Methoxy-6-all-trans-polyprenyl-1,4-benzoquinol => 5-Methoxy-2-methyl-3-(all-trans-polyprenyl)benzene-1,4-diol. Reaction R09737 (ubiE), as in step 7 of module M00989.
(8) 5-Methoxy-2-methyl-3-(all-trans-polyprenyl)benzene-1,4-diol => 3-Demethylubiquinol. 5-Methoxy-2-methyl-3-(all-trans-polyprenyl)benzene-1,4-diol + Reduced acceptor + Oxygen <=> 3-Demethylubiquinol + Acceptor + H2O (R12067, EC 1.14.99.60). Catalysed by 3-demethoxyubiquinol 3-hydroxylase: coq7 (EHF44_07675).
(9) 3-Demethylubiquinol => Ubiquinol. Reaction R12657 (ubiG), as in step 9 of module M00989.

Further reactions:
* Demethylmenaquinol => Menaquinol. Demethylmenaquinol + S-Adenosyl-L-methionine <=> Menaquinol + S-Adenosyl-L-homocysteine (R09736, EC 2.1.1.163). Catalysed by demethylmenaquinone methyltransferase / 2-methoxy-6-polyprenyl-1,4-benzoquinol methylase: ubiE.
* Phylloquinone => Phylloquinol. Phylloquinone + NADH + H+ <=> Phylloquinol + NAD+ (R03816, EC 1.6.5.2). Catalysed by NAD(P)H dehydrogenase (quinone): EHF44_19815; NAD(P)H dehydrogenase (quinone): EHF44_15950.
* Links 2-Polyprenyl-3-methyl-6-methoxy-1,4-benzoquinone and 2-Polyprenyl-3-methyl-5-hydroxy-6-methoxy-1,4-benzoquinone. 2-Polyprenyl-3-methyl-6-methoxy-1,4-benzoquinone + Reduced acceptor + Oxygen <=> 2-Polyprenyl-3-methyl-5-hydroxy-6-methoxy-1,4-benzoquinone + Acceptor + H2O (R08775, EC 1.14.13.-). Catalysed by 3-demethoxyubiquinol 3-hydroxylase: coq7.
* Menaquinone => Menaquinol. Menaquinone + H+ + NADH <=> Menaquinol + NAD+ (R02964, EC 1.6.5.2). Catalysed by NAD(P)H dehydrogenase (quinone): EHF44_19815; NAD(P)H dehydrogenase (quinone): EHF44_15950.
* 3-(4-Hydroxyphenyl)pyruvate => Homogentisate. 3-(4-Hydroxyphenyl)pyruvate + Oxygen <=> Homogentisate + CO2 (R02521, EC 1.13.11.27). Catalysed by 4-hydroxyphenylpyruvate dioxygenase: hppD (EHF44_24730).
* 4-Hydroxybenzoyl-CoA => 4-Hydroxybenzoate. 4-Hydroxybenzoyl-CoA + H2O <=> 4-Hydroxybenzoate + CoA (R01301, EC 3.1.2.23). Catalysed by 4-hydroxybenzoyl-CoA thioesterase: EHF44_11775.
* 2-Polyprenyl-6-methoxyphenol + Oxygen <=> 2-Polyprenyl-6-methoxy-1,4-benzoquinone + H2O (R08773, EC 1.14.13.-). Catalysed by 2-octaprenyl-6-methoxyphenol hydroxylase: EHF44_03240.
* 2-Polyprenyl-6-methoxy-1,4-benzoquinone + S-Adenosyl-L-methionine <=> 2-Polyprenyl-3-methyl-6-methoxy-1,4-benzoquinone + S-Adenosyl-L-homocysteine (R08774). Catalysed by demethylmenaquinone methyltransferase / 2-methoxy-6-polyprenyl-1,4-benzoquinol methylase: ubiE.

Compounds on the reference map, across all species:
L-Tyrosine; 4-Hydroxybenzoate; p-Coumaroyl-CoA; Chorismate; Geranyl diphosphate; Geranylgeranyl diphosphate; Ubiquinol; trans-Cinnamate; Homogentisate; 4-Coumarate; Menaquinone; Isochorismate; 3-(4-Hydroxyphenyl)pyruvate; Phylloquinone; alpha-Tocopherol; gamma-Tocopherol; 2-Succinylbenzoate; 4-Hydroxybenzoyl-CoA; 2-Succinylbenzoyl-CoA; Phylloquinol; 1,4-Dihydroxy-2-naphthoate; (R)-3-(4-Hydroxyphenyl)lactate; 4-(beta-D-Glucosyloxy)benzoate; all-trans-Nonaprenyl diphosphate; Phytyl diphosphate; 2-Polyprenylphenol; (1R,6R)-6-Hydroxy-2-succinylcyclohexa-2,4-diene-1-carboxylate; Menaquinol; all-trans-Polyprenyl diphosphate; 4-Hydroxy-3-polyprenylbenzoate; Vitamin K1 epoxide; Spirodilactone; Geranylhydroquinone; 2-Phytyl-1,4-naphthoquinone; delta-Tocopherol; beta-Tocopherol; alpha-Tocotrienol; beta-Tocotrienol; gamma-Tocotrienol; delta-Tocotrienol; 1,4-Dihydroxy-2-naphthoyl-CoA; 2-Methyl-6-phytylquinol; 2,3-Dimethyl-5-phytylquinol; 2-Succinyl-5-enolpyruvyl-6-hydroxy-3-cyclohexene-1-carboxylate; Plastoquinol-9; Futalosine; Dehypoxanthine futalosine; Cyclic dehypoxanthine futalosine; 1,4-Dihydroxy-6-naphthoate; Shikonin; 2-Polyprenyl-6-hydroxyphenol; 2-Polyprenyl-6-methoxyphenol; 3,4-Dihydroxy-5-polyprenylbenzoate; 3-Methoxy-4-hydroxy-5-polyprenylbenzoate; 2-Methyl-6-solanyl-1,4-benzoquinol; Geranyl-hydroxybenzoate; 3''-Hydroxy-geranylhydroquinone; Deoxyshikonin; Dihydroechinofuran; Dihydroshikonofuran; Demethylmenaquinol; 2-Methoxy-6-all-trans-polyprenyl-1,4-benzoquinol; 5-Methoxy-2-methyl-3-(all-trans-polyprenyl)benzene-1,4-diol; 2,3-Epoxymenaquinone; 6-Geranylgeranyl-2-methylbenzene-1,4-diol; 6-Geranylgeranyl-2,3-dimethylbenzene-1,4-diol; 3-[(1-Carboxyvinyl)oxy]benzoate; 6-Amino-6-deoxyfutalosine; Demethylphylloquinol; 3-Demethylubiquinol; 2-Carboxy-1,4-naphthoquinone

Modules complete in this genome:
* Ubiquinone biosynthesis, O2-independent, prokaryotes, chorismate (+ polyprenyl-PP) => ubiquinol (M00989)

Related pathways:
* Oxidative phosphorylation; Phenylalanine, tyrosine and tryptophan biosynthesis; Terpenoid backbone biosynthesis
